EMBL GEMs Nocardia tenerifensis NBRC 101015: Cysteine Metabolism
Organism: Nocardia tenerifensis NBRC 101015
9 reactions and 15 genes.
The model file names no subsystems; reactions are grouped by the subsystem or pathway that their identifiers have in BiGG, VMH, KEGG or MetaCyc, so a group may be only a fragment of its pathway.

reaction | equation | compartment | EC | gene rule | PMID
Alanyl aminopeptidase (cys-gly) | Cys-Gly + H2O → L-Cysteine + Glycine | cytosol | 3.4.13.18 | WP_040732739.1 or WP_040733338.1 | -
Cysteine synthase  Thiosulfate | O-Acetyl-L-serine + Reduced thioredoxin + Thiosulfate ⇌ Acetate + L-Cysteine + H+ + Sulfite + Oxidized thioredoxin | cytosol | 2.5.1.47, 2.5.1.49, 4.2.99.8 | - | -
Cysteine Desulfhydrase | L-Cysteine + H2O → Hydrogen sulfide + Ammonium + Pyruvate | cytosol | 4.4.1.8 | WP_040734745.1 | -
Cysteine synthase | O-Acetyl-L-serine + Hydrogen sulfide → Acetate + L-Cysteine + H+ | cytosol | 2.5.1.65 | WP_040732405.1 or WP_040734823.1 or WP_040738824.1 or WP_040739394.1 | -
Sulfate adenyltransferase | ATP + GTP + H2O + Sulfate → Adenosine 5'-phosphosulfate + GDP + Phosphate + Diphosphate | cytosol | 2.7.7.4 | WP_040739278.1 or (WP_040734569.1 and WP_040734570.1) | -
Adenylyl-sulfate kinase | Adenosine 5'-phosphosulfate + ATP → ADP + H+ + 3'-Phosphoadenylyl sulfate | cytosol | 2.7.1.25 | WP_040734569.1 and WP_040734570.1 | -
Phosphoadenylyl-sulfate reductase (thioredoxin) | 3'-Phosphoadenylyl sulfate + Reduced thioredoxin → 2 H+ + Adenosine 3',5'-bisphosphate + Sulfite + Oxidized thioredoxin | cytosol | 1.8.4.8 | WP_040732932.1 or WP_040733665.1 or WP_040740245.1 | -
3',5'-bisphosphate nucleotidase | H2O + Adenosine 3',5'-bisphosphate → AMP + Phosphate | cytosol | 3.1.3.7 | - | -
Serine O-acetyltransferase | Acetyl-CoA + L-Serine ⇌ O-Acetyl-L-serine + CoA | cytosol | 2.3.1.30 | WP_040736216.1 or WP_085998362.1 | -